AMP biosynthesis via de novo pathway in Furnarius figulus

Class: Purine metabolism. Proteins placed by automatic annotation (unreviewed entries).

Sub-pathway: AMP from IMP
Step 1 of 2: adenylosuccinate synthase (EC 6.3.4.4). Genes: Adssl1a (FURFIG_R02510, A0A7K5B3B2)
  IMP + L-aspartate + GTP = N(6)-(1,2-dicarboxyethyl)-AMP + GDP + phosphate + 2 H(+) [RHEA:15753]
Step 2 of 2: adenylosuccinate lyase (EC 4.3.2.2). Genes: Adsl (FURFIG_R09408, A0A7K5AT75)
  N(6)-(1,2-dicarboxyethyl)-AMP = fumarate + AMP [RHEA:16853]
  (2S)-2-[5-amino-1-(5-phospho-beta-D-ribosyl)imidazole-4-carboxamido]succinate = 5-amino-1-(5-phospho-beta-D-ribosyl)imidazole-4-carboxamide + fumarate [RHEA:23920]
